Organism: Tamaricihabitans halophyticus. Proteins placed by automatic annotation (unreviewed entries).

Other members. Genes: EV191_103250 (A0A4R2QWW4)

Pathway: glycosylphosphatidylinositol-anchor biosynthesis (glycolipid biosynthesis) in Tamaricihabitans halophyticus.
